# Glycolysis / Gluconeogenesis - Chloracidobacterium thermophilum
KEGG pathway ctm00010
Organism: Chloracidobacterium thermophilum (Prokaryotes > Bacteria > Acidobacteriota > Chloracidobacterium)
The steps and any description are KEGG's general ones. This genome's genes are matched to them by orthology.
Class: Metabolism > Carbohydrate metabolism

[Glycolysis (Embden-Meyerhof pathway), glucose => pyruvate (module M00001, complete in this genome)]
Step 1: alpha-D-Glucose => alpha-D-Glucose 6-phosphate. ATP + alpha-D-Glucose <=> ADP + alpha-D-Glucose 6-phosphate (R01786, EC 2.7.1.2). Catalysed by glucokinase: Cabther_A1232. Alternatively: Polyphosphate + alpha-D-Glucose <=> Polyphosphate + alpha-D-Glucose 6-phosphate (R02189, EC 2.7.1.63). Catalysed by polyphosphate glucokinase: Cabther_A1233.
Step 2: alpha-D-Glucose 6-phosphate <=> D-Fructose 6-phosphate (R13199, EC 5.3.1.9). Catalysed by transaldolase / glucose-6-phosphate isomerase: Cabther_A1295.
Step 3: D-Fructose 6-phosphate => D-Fructose 1,6-bisphosphate. ATP + D-Fructose 6-phosphate <=> ADP + D-Fructose 1,6-bisphosphate (R00756, EC 2.7.1.11). Catalysed by 6-phosphofructokinase 1: Cabther_B0127; ATP-dependent phosphofructokinase / diphosphate-dependent phosphofructokinase: Cabther_A1892.
Step 4: D-Fructose 1,6-bisphosphate <=> Glycerone phosphate + D-Glyceraldehyde 3-phosphate (R01068, EC 4.1.2.13). Catalysed by fructose-bisphosphate aldolase, class I: Cabther_A1736.
Step 5: Glycerone phosphate <=> D-Glyceraldehyde 3-phosphate. D-Glyceraldehyde 3-phosphate <=> Glycerone phosphate (R01015, EC 5.3.1.1). Catalysed by triosephosphate isomerase (TIM): Cabther_A2192.
Step 6: D-Glyceraldehyde 3-phosphate <=> 3-Phospho-D-glyceroyl phosphate. D-Glyceraldehyde 3-phosphate + Orthophosphate + NAD+ <=> 3-Phospho-D-glyceroyl phosphate + NADH + H+ (R01061, EC 1.2.1.12). Catalysed by glyceraldehyde 3-phosphate dehydrogenase (phosphorylating): Cabther_B0522.
Step 7: 3-Phospho-D-glyceroyl phosphate <=> 3-Phospho-D-glycerate. ATP + 3-Phospho-D-glycerate <=> ADP + 3-Phospho-D-glyceroyl phosphate (R01512, EC 2.7.2.3). Catalysed by phosphoglycerate kinase: Cabther_A0742.
Step 8: 3-Phospho-D-glycerate <=> 2-Phospho-D-glycerate. 2-Phospho-D-glycerate <=> 3-Phospho-D-glycerate (R01518, EC 5.4.2.11). Catalysed by 2,3-bisphosphoglycerate-dependent phosphoglycerate mutase: Cabther_A2018.
Step 9: 2-Phospho-D-glycerate <=> Phosphoenolpyruvate. 2-Phospho-D-glycerate <=> Phosphoenolpyruvate + H2O (R00658, EC 4.2.1.11). Catalysed by enolase 1/2/3: Cabther_A0402.
Step 10: Phosphoenolpyruvate => Pyruvate. ATP + Pyruvate <=> ADP + Phosphoenolpyruvate (R00200, EC 2.7.1.40). Catalysed by pyruvate kinase: Cabther_A1384.

[Gluconeogenesis, oxaloacetate => fructose-6P (module M00003, complete in this genome)]
Step 1: Oxaloacetate => Phosphoenolpyruvate. ATP + Oxaloacetate <=> ADP + Phosphoenolpyruvate + CO2 (R00341, EC 4.1.1.49). Catalysed by phosphoenolpyruvate carboxykinase (ATP): Cabther_A0695.
Step 2: Phosphoenolpyruvate <=> 2-Phospho-D-glycerate. Reaction R00658 (Cabther_A0402), as in step 9 of module M00001.
Step 3: 2-Phospho-D-glycerate <=> 3-Phospho-D-glycerate. Reaction R01518 (Cabther_A2018), as in step 8 of module M00001.
Step 4: 3-Phospho-D-glycerate <=> 3-Phospho-D-glyceroyl phosphate. Reaction R01512 (Cabther_A0742), as in step 7 of module M00001.
Step 5: 3-Phospho-D-glyceroyl phosphate <=> D-Glyceraldehyde 3-phosphate. Reaction R01061 (Cabther_B0522), as in step 6 of module M00001.
Step 6: D-Glyceraldehyde 3-phosphate <=> Glycerone phosphate. Reaction R01015 (Cabther_A2192), as in step 5 of module M00001.
Step 7: Glycerone phosphate + D-Glyceraldehyde 3-phosphate <=> D-Fructose 1,6-bisphosphate. Reaction R01068 (Cabther_A1736), as in step 4 of module M00001.
Step 8: D-Fructose 1,6-bisphosphate => D-Fructose 6-phosphate. D-Fructose 1,6-bisphosphate + H2O <=> D-Fructose 6-phosphate + Orthophosphate (R00762, EC 3.1.3.11). Catalysed by fructose-1,6-bisphosphatase II / sedoheptulose-1,7-bisphosphatase: Cabther_A1241.

[Pyruvate oxidation, pyruvate => acetyl-CoA (module M00307, complete in this genome)]
Step 1: Pyruvate + Thiamin diphosphate => 2-(alpha-Hydroxyethyl)thiamine diphosphate. Pyruvate + Thiamin diphosphate <=> 2-(alpha-Hydroxyethyl)thiamine diphosphate + CO2 (R00014, EC 1.2.4.1). Catalysed by pyruvate dehydrogenase E1 component: Cabther_A1164.
Step 2: 2-(alpha-Hydroxyethyl)thiamine diphosphate + Enzyme N6-(lipoyl)lysine <=> [Dihydrolipoyllysine-residue acetyltransferase] S-acetyldihydrolipoyllysine + Thiamin diphosphate (R03270, EC 1.2.4.1). Catalysed by pyruvate dehydrogenase E1 component: Cabther_A1164.
Step 3: [Dihydrolipoyllysine-residue acetyltransferase] S-acetyldihydrolipoyllysine <=> Acetyl-CoA + Enzyme N6-(dihydrolipoyl)lysine. Acetyl-CoA + Enzyme N6-(dihydrolipoyl)lysine <=> CoA + [Dihydrolipoyllysine-residue acetyltransferase] S-acetyldihydrolipoyllysine (R02569, EC 2.3.1.12). Catalysed by pyruvate dehydrogenase E2 component (dihydrolipoyllysine-residue acetyltransferase): Cabther_A0753.
- Alternative to steps 1-3: Pyruvate => Acetyl-CoA. Pyruvate + CoA + NAD+ <=> Acetyl-CoA + CO2 + NADH + H+ (R00209, EC 1.2.1.104). Catalysed by pyruvate dehydrogenase E1 component: Cabther_A1164; dihydrolipoyl dehydrogenase: Cabther_A2232; pyruvate dehydrogenase E2 component (dihydrolipoyllysine-residue acetyltransferase): Cabther_A0753. Alternatively: 2 Reduced ferredoxin + Acetyl-CoA + CO2 + 2 H+ <=> 2 Oxidized ferredoxin + Pyruvate + CoA (R01196, EC 1.2.7.11). Catalysed by 2-oxoglutarate/2-oxoacid ferredoxin oxidoreductase subunit alpha: Cabther_B0327; 2-oxoglutarate/2-oxoacid ferredoxin oxidoreductase subunit beta: Cabther_B0326.
Step 4: Enzyme N6-(dihydrolipoyl)lysine <=> Enzyme N6-(lipoyl)lysine. Enzyme N6-(dihydrolipoyl)lysine + NAD+ <=> Enzyme N6-(lipoyl)lysine + NADH + H+ (R07618, EC 1.8.1.4). Catalysed by dihydrolipoyl dehydrogenase: Cabther_A2232.

[Further reactions]
- beta-D-Glucose => beta-D-Glucose 6-phosphate. ATP + beta-D-Glucose <=> ADP + beta-D-Glucose 6-phosphate (R01600, EC 2.7.1.2). Catalysed by glucokinase: Cabther_A1232.
- beta-D-Glucose => beta-D-Glucose 6-phosphate. Polyphosphate + beta-D-Glucose <=> Polyphosphate + beta-D-Glucose 6-phosphate (R02187, EC 2.7.1.63). Catalysed by polyphosphate glucokinase: Cabther_A1233.
- alpha-D-Glucose 6-phosphate <=> beta-D-Glucose 6-phosphate (R02739, EC 5.3.1.9). Catalysed by transaldolase / glucose-6-phosphate isomerase: Cabther_A1295.
- alpha-D-Glucose 6-phosphate <=> beta-D-Fructose 6-phosphate (R02740, EC 5.3.1.9). Catalysed by transaldolase / glucose-6-phosphate isomerase: Cabther_A1295.
- D-Fructose 6-phosphate <=> D-Fructose 1,6-bisphosphate. Diphosphate + D-Fructose 6-phosphate <=> Orthophosphate + D-Fructose 1,6-bisphosphate (R00764, EC 2.7.1.90). Catalysed by ATP-dependent phosphofructokinase / diphosphate-dependent phosphofructokinase: Cabther_A1892.
- Pyruvate <=> Phosphoenolpyruvate. ATP + Pyruvate + Orthophosphate <=> AMP + Phosphoenolpyruvate + Diphosphate (R00206, EC 2.7.9.1). Catalysed by pyruvate, orthophosphate dikinase: Cabther_A1636.
- Acetate => Acetyl-CoA. ATP + Acetate + CoA <=> AMP + Diphosphate + Acetyl-CoA (R00235, EC 6.2.1.1). Catalysed by acetyl-CoA synthetase: Cabther_B0662.
- Acetaldehyde <=> Acetate. Acetaldehyde + NAD+ + H2O <=> Acetate + NADH + H+ (R00710, EC 1.2.1.3). Catalysed by aldehyde dehydrogenase (NAD+): Cabther_B0254.
- (S)-Lactate <=> Pyruvate. (S)-Lactate + NAD+ <=> Pyruvate + NADH + H+ (R00703, EC 1.1.1.27). Catalysed by L-lactate dehydrogenase: Cabther_A0304.
- Ethanol <=> Acetaldehyde. Ethanol + NAD+ <=> Acetaldehyde + NADH + H+ (R00754, EC 1.1.1.1). Catalysed by alcohol dehydrogenase, propanol-preferring: Cabther_A1652.

[Modules complete in this genome]
- Glycolysis, core module involving three-carbon compounds (M00002)
- Gluconeogenesis, oxaloacetate => fructose-6P (M00003)
- Glycolysis (Embden-Meyerhof pathway), glucose => pyruvate (M00001)
- Pyruvate oxidation, pyruvate => acetyl-CoA (M00307)
